FMN biosynthesis in Dongibacter bovis

Class: Cofactor biosynthesis. Proteins placed by automatic annotation (unreviewed entries).

Sub-pathway: FMN from riboflavin (ATP route)
Step 1 of 1: riboflavin kinase (EC 2.7.1.26); FAD synthase (EC 2.7.7.2). Genes: ribF (HF878_00520, A0A848B186)
  riboflavin + ATP = FMN + ADP + H(+) [RHEA:14357]
  FMN + ATP + H(+) = FAD + diphosphate [RHEA:17237]
